# Cell cycle organisation > cell cycle control > cyclin-dependent regulation > cyclin activities > cyclin (CYCL)

Organism: Phyllostachys edulis
Source: MapMan bin assignment (PLAZA 5.0)

Genes assigned to this bin (2):
- PH02Gene29703
- PH02Gene19047

Identifier: 13.1.1.1.8
Parent bin: Cell cycle organisation > cell cycle control > cyclin-dependent regulation > cyclin activities
